Protein modification > targeting peptide maturation > endomembrane system > gamma secretase complex
Ananas comosus, MapMan bin assignment (PLAZA 5.0)

Identifier: 18.11.1.5
Parent bin: Protein modification > targeting peptide maturation > endomembrane system
Child terms with annotated genes: Protein modification > targeting peptide maturation > endomembrane system > gamma secretase complex > catalytic component PS (2); Protein modification > targeting peptide maturation > endomembrane system > gamma secretase complex > component NCT (1); Protein modification > targeting peptide maturation > endomembrane system > gamma secretase complex > component PEN2 (1); Protein modification > targeting peptide maturation > endomembrane system > gamma secretase complex > component APH1 (1)

Protein modification > targeting peptide maturation > endomembrane system > gamma secretase complex > catalytic component PS (2):
LOC109713499, LOC109709289

Protein modification > targeting peptide maturation > endomembrane system > gamma secretase complex > component NCT (1):
Aco014652

Protein modification > targeting peptide maturation > endomembrane system > gamma secretase complex > component PEN2 (1):
- Aco003311

Protein modification > targeting peptide maturation > endomembrane system > gamma secretase complex > component APH1 (1):
Aco013549
